Riboflavin biosynthesis in Exophiala oligosperma

Class: Cofactor biosynthesis. Proteins placed by automatic annotation (unreviewed entries).

Sub-pathway: 2-hydroxy-3-oxobutyl phosphate from D-ribulose 5-phosphate
Step 1 of 1: 3,4-dihydroxy-2-butanone-4-phosphate synthase (EC 4.1.99.12). Genes: PV06_03836 (A0A0D2EBW2)
  D-ribulose 5-phosphate = (2S)-2-hydroxy-3-oxobutyl phosphate + formate + H(+) [RHEA:18457]

Sub-pathway: riboflavin from 2-hydroxy-3-oxobutyl phosphate and 5-amino-6-(D-ribitylamino)uracil
Step 1 of 2: 6,7-dimethyl-8-ribityllumazine synthase (EC 2.5.1.78). Genes: PV06_06273 (A0A0D2DIB4)
  (2S)-2-hydroxy-3-oxobutyl phosphate + 5-amino-6-(D-ribitylamino)uracil = 6,7-dimethyl-8-(1-D-ribityl)lumazine + phosphate + 2 H2O + H(+) [RHEA:26152]
